Organism: Streptomyces palmae. Proteins placed by automatic annotation (unreviewed entries).

Member: ribonucleoside-diphosphate reductase (EC 1.17.4.1). Genes: E4099_12765 (A0A4Z0H7J1), E4099_12770 (A0A4Z0HAK6)
  a 2'-deoxyribonucleoside 5'-diphosphate + [thioredoxin]-disulfide + H2O = a ribonucleoside 5'-diphosphate + [thioredoxin]-dithiol [RHEA:23252]

Pathway: DNA replication (genetic information processing) in Streptomyces palmae.
